Lipoprotein biosynthesis (diacylglyceryl transfer) in Aquabacterium lacunae

Class: Protein modification. Proteins placed by automatic annotation (unreviewed entries).

Member: phosphatidylglycerol--prolipoprotein diacylglyceryl transferase (EC 2.5.1.145). Genes: lgt (EYS42_05680, A0A4Q9H419)
  L-cysteinyl-[prolipoprotein] + a 1,2-diacyl-sn-glycero-3-phospho-(1'-sn-glycerol) = an S-1,2-diacyl-sn-glyceryl-L-cysteinyl-[prolipoprotein] + sn-glycerol 1-phosphate + H(+) [RHEA:56712]
